Organism: Physcomitrium patens
Source: MapMan bin assignment (PLAZA 5.0)

Genes assigned to this bin (1):
- LOC112283448 (putative serine/threonine-protein phosphatase 2A regulatory subunit B'' subunit TON2)

MapMan bin: Cell cycle organisation > cytokinesis > preprophase microtubule organization > TON1-TRM-PP2A (TTP) preprophase band formation complex > PP2A-phosphatase regulatory component TON2/FASS
Identifier: 13.4.1.2.5
Parent bin: Cell cycle organisation > cytokinesis > preprophase microtubule organization > TON1-TRM-PP2A (TTP) preprophase band formation complex
